Pinene, camphor and geraniol degradation - Agrobacterium larrymoorei
KEGG pathway alf00907
Organism: Agrobacterium larrymoorei (Prokaryotes > Bacteria > Alphaproteobacteria > Agrobacterium)
Genes are placed on KEGG's reference pathway by orthology. The organism may not use every step.
Class: Metabolism > Metabolism of terpenoids and polyketides

Reactions:
(2E)-5-Methylhexa-2,4-dienoyl-CoA => 3-Hydroxy-5-methylhex-4-enoyl-CoA. (2E)-5-Methylhexa-2,4-dienoyl-CoA + H2O <=> 3-Hydroxy-5-methylhex-4-enoyl-CoA (R08093, EC 4.2.1.17). Catalysed by enoyl-CoA hydratase: CFBP5473_14350; 3-hydroxyacyl-CoA dehydrogenase / enoyl-CoA hydratase / 3-hydroxybutyryl-CoA epimerase: CFBP5473_13450.
3-Hydroxy-5-methylhex-4-enoyl-CoA => 5-Methyl-3-oxo-4-hexenoyl-CoA. 3-Hydroxy-5-methylhex-4-enoyl-CoA + NAD+ <=> 5-Methyl-3-oxo-4-hexenoyl-CoA + NADH + H+ (R08094, EC 1.1.1.35). Catalysed by 3-hydroxyacyl-CoA dehydrogenase / enoyl-CoA hydratase / 3-hydroxybutyryl-CoA epimerase: CFBP5473_13450.
cis-2-Methyl-5-isopropylhexa-2,5-dienoyl-CoA => 3-Hydroxy-2,6-dimethyl-5-methylene-heptanoyl-CoA. cis-2-Methyl-5-isopropylhexa-2,5-dienoyl-CoA + H2O <=> 3-Hydroxy-2,6-dimethyl-5-methylene-heptanoyl-CoA (R06411, EC 4.2.1.17). Catalysed by enoyl-CoA hydratase: CFBP5473_14350; 3-hydroxyacyl-CoA dehydrogenase / enoyl-CoA hydratase / 3-hydroxybutyryl-CoA epimerase: CFBP5473_13450.
trans-2-Methyl-5-isopropylhexa-2,5-dienoyl-CoA => 3-Hydroxy-2,6-dimethyl-5-methylene-heptanoyl-CoA. trans-2-Methyl-5-isopropylhexa-2,5-dienoyl-CoA + H2O <=> 3-Hydroxy-2,6-dimethyl-5-methylene-heptanoyl-CoA (R06412, EC 4.2.1.17). Catalysed by enoyl-CoA hydratase: CFBP5473_14350; 3-hydroxyacyl-CoA dehydrogenase / enoyl-CoA hydratase / 3-hydroxybutyryl-CoA epimerase: CFBP5473_13450.
